AGORA2 Lactobacillus paracasei subsp paracasei Lpp46: Pentose phosphate pathway
Organism: Lactobacillus paracasei subsp paracasei Lpp46
24 reactions and 49 genes.
Reactions are grouped by the subsystem they have in other AGORA2 strains.

1. Deoxyribokinase (DRBK), EC 2.7.1.15
   ATP + 2-deoxy-D-ribose -> 2-deoxy-D-ribose 5-phosphate(2-) + ADP + H+  (cytoplasm)
   Genes: WP_003563212.1 or LPP46_RS01780
   Rhea 30874; KEGG R02750; MetaNetX MNXR97781

2. 2-Deoxy-D-ribose-5-phosphate acetaldehyde-lyase (DRPAr), EC 4.1.2.4
   2-deoxy-D-ribose 5-phosphate(2-) <-> Acetaldehyde + Glyceraldehyde 3-phosphate  (cytoplasm)
   Genes: LPP46_RS10560 or LPP46_RS01510 or WP_003563340.1
   MetaNetX MNXR50871

3. 2-dehydro-3-deoxy-D-gluconate-6-phosphate (EDA_R), EC 4.1.2.14
   2-Dehydro-3-deoxy-D-gluconate 6-phosphate <-> Glyceraldehyde 3-phosphate + Pyruvate  (cytoplasm)
   Genes: 1256222.3.177_1.peg or 1256222.3.311_1.peg or 1256222.3.345_1.peg or 1256222.3.346_1.peg or 1256222.3.482_1.peg
   MetaNetX MNXR55318

4. Transaldolase (TALA), EC 2.2.1.2
   Glyceraldehyde 3-phosphate + Sedoheptulose 7-phosphate <-> D-Erythrose 4-phosphate + D-Fructose 6-phosphate  (cytoplasm)
   Genes: 1256222.3.2478_41.peg
   KEGG R01827; MetaNetX MNXR104715

5. Sedoheptulose 1,7-bisphosphate D-glyceraldehyde-3-phosphate-lyase (FBA3), EC 4.1.2.13
   Sedoheptulose 1,7-bisphosphate <-> Dihydroxyacetone phosphate + D-Erythrose 4-phosphate  (cytoplasm)
   Genes: LPP46_RS11990 or LPP46_RS00280 or LPP46_RS04560 or LPP46_RS05620 or LPP46_RS08960 or LPP46_RS02330
   MetaNetX MNXR2186

6. 2-Deoxy-D-Ribose 1-Phosphate 1, 5-Phosphomutase Ec:5.4.2.7 (r0570)
   2-Deoxy-D-ribose 1-phosphate <-> 2-deoxy-D-ribose 5-phosphate(2-)  (cytoplasm)
   Genes: LPP46_RS01515 or WP_003597374.1 or WP_003563101.1
   MetaNetX MNXR4396

7. beta-D-Glucose-6-phosphateNADP+ 1-oxoreductase (G6PBDH), EC 1.1.1.49
   beta-D-glucose 6-phosphate + NADP+ <-> 6-phospho-D-glucono-1,5-lactone + H+ + NADPH  (cytoplasm)
   Genes: 1256222.3.55_46.peg
   MetaNetX MNXR2456

8. 6-Phosphogluconolactonase (PGL), EC 3.1.1.31
   6-phospho-D-glucono-1,5-lactone + H2O -> 6-Phospho-D-gluconate + H+  (cytoplasm)
   Genes: 1256222.3.2209_32.peg
   Rhea 12559; KEGG R02035; MetaNetX MNXR102539

9. Phosphogluconate Dehydrogenase (GND), EC 1.1.1.351, 1.1.1.44
   6-Phospho-D-gluconate + NADP+ -> CO2 + NADPH + D-ribulose 5-phosphate(2-)  (cytoplasm)
   Genes: 1256222.3.1300_18.peg or 1256222.3.145_18.peg or 1256222.3.2845_18.peg
   Rhea 10119; KEGG R01528; MetaNetX MNXR100389

10. Ribulose 5-Phosphate 3-Epimerase (RPE), EC 5.1.3.1
   D-ribulose 5-phosphate(2-) <-> D-xylulose 5-phosphate(2-)  (cytoplasm)
   Genes: WP_003564711.1 or LPP46_RS07345 or WP_003575756.1 or LPP46_RS06365
   KEGG R01529; MetaNetX MNXR104083

11. D-Xylulose 5-phosphate D-glyceraldehyde-3-phosphate-lyase (XU5PG3PL), EC 4.1.2.22
   phosphate + D-xylulose 5-phosphate(2-) -> Acetyl phosphate + Glyceraldehyde 3-phosphate + H2O  (cytoplasm)
   Genes: LPP46_RS02375 or WP_003573080.1
   MetaNetX MNXR79509

12. Ribose-5-Phosphate Isomerase (RPI), EC 5.3.1.6
   alpha-D-Ribose 5-phosphate <-> D-ribulose 5-phosphate(2-)  (cytoplasm)
   Genes: 1256222.3.1590_39.peg or 1256222.3.348_39.peg
   MetaNetX MNXR104084

13. glucose 6-phosphate dehydrogenase (G6PDH2)
   D-Glucose 6-phosphate + NADP+ -> 6-phospho-D-glucono-1,5-lactone + H+ + NADPH  (cytoplasm)
   Genes: 1256222.3.55_46.peg

14. Gluconate dehydratase (GLCND), EC 4.2.1.39
   D-gluconate -> 2-Dehydro-3-deoxy-D-gluconate + H2O  (cytoplasm)
   Genes: LPP46_RS11485
   MetaNetX MNXR7637

15. gluconokinase (GNK), EC 2.7.1.12
   ATP + D-gluconate -> 6-Phospho-D-gluconate + ADP + H+  (cytoplasm)
   Genes: LPP46_RS00300 or LPP46_RS00300
   Rhea 19436; KEGG R01737; MetaNetX MNXR100390

16. beta-D-Glucose:NAD+ 1-oxoreductase (GNOX), EC 1.1.1.47
   beta D-glucose + NAD+ <-> Gluconolactone + H+ + NADH  (cytoplasm)
   Genes: 1256222.3.2304_16.peg
   MetaNetX MNXR14840

17. beta-D-Glucose:NADP+ 1-oxoreductase (GNOXy), EC 1.1.1.47
   beta D-glucose + NADP+ <-> Gluconolactone + H+ + NADPH  (cytoplasm)
   Genes: 1256222.3.2304_16.peg
   MetaNetX MNXR6068

18. ATP:Sedoheptulose 1-Phosphotransferase (HMR_9800), EC 2.7.1.3
   Sedoheptulose + ATP <-> Sedoheptulose 1-phosphate + ADP + H+  (cytoplasm)
   Genes: LPP46_RS10195
   KEGG R03819

19. ATPSedoheptulose 7-phosphate 1-phosphotransferase (PFK_3), EC 2.7.1.11
   ATP + Sedoheptulose 7-phosphate -> ADP + H+ + Sedoheptulose 1,7-bisphosphate  (cytoplasm)
   Genes: LPP46_RS08485 or LPP46_RS11035
   MetaNetX MNXR4174

20. Phosphopentomutase (PPM), EC 5.4.2.-, 5.4.2.2, 5.4.2.7
   alpha-D-Ribose 1-phosphate <-> alpha-D-Ribose 5-phosphate  (cytoplasm)
   Genes: LPP46_RS01515 or WP_003563101.1 or WP_003597374.1 or LPP46_RS09995 or LPP46_RS01880 or WP_013245576.1
   MetaNetX MNXR103115

21. Phosphoribosylpyrophosphate Synthetase (PRPPS), EC 2.7.6.1
   ATP + alpha-D-Ribose 5-phosphate <-> AMP + H+ + 5-Phospho-alpha-D-ribose 1-diphosphate  (cytoplasm)
   Genes: WP_003567718.1 or LPP46_RS02810 or WP_003568380.1 or LPP46_RS0113805
   MetaNetX MNXR103215

22. Ribokinase (RBK), EC 2.7.1.15
   ATP + D-ribose -> ADP + H+ + alpha-D-Ribose 5-phosphate  (cytoplasm)
   Genes: LPP46_RS01780 or WP_003563212.1
   MetaNetX MNXR103431

23. D-Ribulokinase (RBK_D), EC 2.7.1.47
   ATP + D-ribulose -> ADP + H+ + D-ribulose 5-phosphate(2-)  (cytoplasm)
   Genes: WP_003563190.1 or LPP46_RS01735

24. Xylulokinase (XYLK), EC 2.7.1.17
   ATP + D-xylulose -> ADP + H+ + D-xylulose 5-phosphate(2-)  (cytoplasm)
   Genes: LPP46_RS02325
   KEGG R01639; MetaNetX MNXR105255

Genes: WP_003563212.1, LPP46_RS01780, LPP46_RS10560, LPP46_RS01510, WP_003563340.1, 1256222.3.177_1.peg, 1256222.3.311_1.peg, 1256222.3.345_1.peg, 1256222.3.346_1.peg, 1256222.3.482_1.peg, LPP46_RS11990, LPP46_RS00280, LPP46_RS04560, LPP46_RS05620, LPP46_RS08960, LPP46_RS02330, 1256222.3.55_46.peg, LPP46_RS11485, 1256222.3.1300_18.peg, 1256222.3.145_18.peg, 1256222.3.2845_18.peg, LPP46_RS00300, 1256222.3.2304_16.peg, LPP46_RS10195, LPP46_RS08485, LPP46_RS11035, 1256222.3.2209_32.peg, LPP46_RS01515, WP_003563101.1, WP_003597374.1, LPP46_RS09995, LPP46_RS01880, WP_013245576.1, WP_003567718.1, LPP46_RS02810, WP_003568380.1, LPP46_RS0113805, WP_003563190.1, LPP46_RS01735, WP_003564711.1, LPP46_RS07345, WP_003575756.1, LPP46_RS06365, 1256222.3.1590_39.peg, 1256222.3.348_39.peg, 1256222.3.2478_41.peg, LPP46_RS02375, WP_003573080.1, LPP46_RS02325